Organism: Streptococcus pneumoniae Taiwan19F-14
Source: SPNE487213Cyc 17.0 (computationally predicted pathway/genome database)

Reaction steps:
1. H2O + adenosine => ammonia + inosine (EC 3.5.4.4)
   no enzyme is linked to this step in the database
2. inosine + phosphate => hypoxanthine + α-D-ribose-1-phosphate (EC 2.4.2.1)
   no enzyme is linked to this step in the database
3. xanthosine + phosphate => α-D-ribose-1-phosphate + xanthine (EC 2.4.2.1)
   enzyme: purine nucleoside phosphorylase, encoded by SPT_1371, deoD (SPT_1367); located in cytoplasm
4. guanosine + phosphate => guanine + α-D-ribose-1-phosphate (EC 2.4.2.15, 2.4.2.1)
   enzyme: purine nucleoside phosphorylase, encoded by deoD (SPT_1367), SPT_1371; located in cytoplasm
   follows step 2
5. adenosine + phosphate => adenine + α-D-ribose-1-phosphate (EC 2.4.2.1)
   no enzyme is linked to this step in the database
   follows step 2, 3

Genes (2): SPT_1371, deoD

Pathway name: purine ribonucleosides degradation to ribose-1-phosphate

Identifier: PWY0-1296
Pathway class: Purine Nucleotides Degradation
Linked pathways: D-ribose 5-phosphate -> pentose phosphate pathway (non-oxidative branch)
Evidence: computational
